Organism: Larus smithsonianus. Proteins placed by automatic annotation (unreviewed entries).

Sub-pathway: (S)-allantoin from urate
Step 1 of 3: factor independent urate hydroxylase (EC 1.7.3.3). Genes: Uox (LARSMI_R00163, A0A852GWN1)
  urate + O2 + H2O = 5-hydroxyisourate + H2O2 [RHEA:21368]

Pathway: urate degradation (purine metabolism) in Larus smithsonianus.
